AMP biosynthesis via salvage pathway in Chryseobacterium shigense

Class: Purine metabolism. Proteins placed by automatic annotation (unreviewed entries).

Sub-pathway: AMP from ADP
Step 1 of 1: adenylate kinase (EC 2.7.4.3). Genes: adk (SAMN05421639_1011063, A0A1N7I1L0), adk (HNP36_001737, A0A841N1F8)
  AMP + ATP = 2 ADP [RHEA:12973]

Sub-pathway: AMP from adenine
Step 1 of 1: adenine phosphoribosyltransferase (EC 2.4.2.7). Genes: apt (SAMN05421639_103530, A0A1N7IFL9), apt (HNP36_002533, A0A841N4Q4)
  AMP + diphosphate = 5-phospho-alpha-D-ribose 1-diphosphate + adenine [RHEA:16609]
